Organism: Intrasporangium chromatireducens Q5-1. Proteins placed by automatic annotation (unreviewed entries).

Sub-pathway: sn-glycerol 3-phosphate from glycerol
Step 1 of 1: glycerol kinase (EC 2.7.1.30). Genes: glpK (N864_02085, W9GLQ5)
  glycerol + ATP = sn-glycerol 3-phosphate + ADP + H(+) [RHEA:21644]

Pathway: glycerol degradation via glycerol kinase pathway (polyol metabolism) in Intrasporangium chromatireducens Q5-1.
